Organism: Rattus norvegicus (translated from human by orthology)
Evidence: text mining, prediction, high-throughput screens or automatic expansion of pathway diagrams; not curated as such by hand

Text-mined or predicted regulation:
Transcription factors without a cited paper, each regulates transcription of [this gene product]: A0A8I5ZMQ8, Egr1, Ets1, Hnf4a, Mitf [PAZAR, DoRothEA confidence D]; A0A8I5ZY95, A6HL66, A6JXS1, Ascl1, Bach2, Ebf1, Erg, Hsf1, Mnt, Myc, Nr2f1, Nr5a2, Prdm14, Prox1, Srebf2, Tp63, Zfp263 [ReMap, DoRothEA confidence D]; Bcl6, Grhl2 [HOCOMOCO, JASPAR, ReMap, DoRothEA confidence C]; Esr1, Tal1 [PAZAR, ReMap, DoRothEA confidence B]; Foxa1 [HOCOMOCO, JASPAR, PAZAR, DoRothEA confidence C]; Runx1, Tfap2a [HOCOMOCO, ReMap, DoRothEA confidence C]; Spi1 [ENCODE-proximal]; Tcf3 [JASPAR, ReMap, DoRothEA confidence C]; Tfap2c [HOCOMOCO, PAZAR, ReMap, DoRothEA confidence B]

Target: Umodl1
Identifier: F1M7D3